L-phenylalanine degradation in Macleaya cordata

Class: Amino-acid degradation. Proteins placed by automatic annotation (unreviewed entries).

Sub-pathway: acetoacetate and fumarate from L-phenylalanine
Step 4 of 6: homogentisate 1,2-dioxygenase (EC 1.13.11.5). Genes: BVC80_1037g25 (A0A200QVI4)
  homogentisate + O2 = 4-maleylacetoacetate + H(+) [RHEA:15449]
Step 6 of 6: fumarylacetoacetase (EC 3.7.1.2). Genes: BVC80_1755g19 (A0A200QHS3)
  4-fumarylacetoacetate + H2O = acetoacetate + fumarate + H(+) [RHEA:10244]
